Trehalose biosynthesis in Pseudomyxococcus hansupus

Class: Glycan biosynthesis. Proteins placed by automatic annotation (unreviewed entries).

Other members. Genes: A176_006485 (A0A0H4X6N6)
